A KEGG organism pathway
Organism: Formica exsecta (narrow-headed ant) (Eukaryotes > Animals > Insects > Hymenoptera)
The steps and any description are KEGG's general ones. This genome's genes are matched to them by orthology.

Interactions and regulation (reference wiring, genes placed by orthology):
- Mtl/Rac1/115245065 [RAC1] activates Pi3K92E/115245827 [PIK3R1_2_3]/115245828 [PIK3R1_2_3].
- Pi3K92E/115245827 [PIK3R1_2_3]/115245828 [PIK3R1_2_3] indirectly activates Akt.
- Akt indirectly activates Rel.
- Myd88 activates Fadd and the complex of pll + tub.
- Fadd activates Dredd.
- The complex of pll + tub activates Traf6.
- Traf6 activates 115245292 [MAP3K7].
- 115245292 [MAP3K7] activates IKKbeta, lic and Mkk4/115240135 [MAP2K7] by phosphorylation.
- IKKbeta phosphorylates cact/115233627 [NFKBIA].
- cact/115233627 [NFKBIA] inhibits Rel.
- Mkk4/115240135 [MAP2K7] phosphorylates bsk.
- bsk phosphorylates Jra.
- lic phosphorylates 115240435 [P38].
- 115240435 [P38] activates Jra.
- Myd88 activates Traf6.
- 115239910 [MAP3K7IP1] binds Tab2 and 115245292 [MAP3K7].
- IKKbeta activates Rel.
- Traf6 activates 115245292 [MAP3K7].
- Dsor1 phosphorylates rl.
- rl activates Jra.
- Myd88 activates pll.
- tub binds Traf6.
- tub activates pll by phosphorylation.

Genes:
- Mtl (115235667): ras-related C3 botulinum toxin substrate 1 isoform X1 [K04392]
- Rac1 (115236267): ras-related protein Rac1 [K04392]
- 115245065: ras-like GTP-binding protein RhoL [K04392]
- Pi3K92E (115234077): phosphatidylinositol 4,5-bisphosphate 3-kinase catalytic subunit delta isoform [K00922; EC 2.7.1.153]
- 115245827: uncharacterized protein LOC115245827 [K02649]
- 115245828: phosphatidylinositol 3-kinase regulatory subunit gamma-like [K02649]
- Akt (115244446): RAC-beta serine/threonine-protein kinase B isoform X1 [K04456; EC 2.7.11.1]
- 115234197: toll-interacting protein-like [K05402]
- Myd88 (115245451): myeloid differentiation primary response protein MyD88 [K04729]
- Fadd (115233437): fas-associated death domain protein isoform X1 [K02373]
- Dredd (115238151): caspase-8-like isoform X1 [K04398; EC 3.4.22.61]
- tub (115234974): protein Tube [K04733; EC 2.7.11.1]
- pll (115242746): serine/threonine-protein kinase pelle [K04730; EC 2.7.11.1]
- Traf6 (115238130): TNF receptor-associated factor 6 isoform X1 [K03175; EC 2.3.2.27]
- 115239910: TGF-beta-activated kinase 1 and MAP3K7-binding protein 1-like isoform X1 [K04403]
- Tab2 (115239920): TGF-beta-activated kinase 1 and MAP3K7-binding protein 3 isoform X1 [K04404]
- 115245292: mitogen-activated protein kinase kinase kinase 7-like [K04427; EC 2.7.11.25]
- IKKbeta (115243813): inhibitor of nuclear factor kappa-B kinase subunit alpha-like isoform X1 [K07209; EC 2.7.11.10]
- cact (115233626): NF-kappa-B inhibitor alpha-like [K04734]
- 115233627: NF-kappa-B inhibitor cactus-like isoform X1 [K04734]
- Rel (115235108): nuclear factor NF-kappa-B p100 subunit isoform X1 [K02580]
- Dsor1 (115240360): dual specificity mitogen-activated protein kinase kinase dSOR1 [K04368; EC 2.7.12.2]
- rl (115236103): mitogen-activated protein kinase 1 [K04371; EC 2.7.11.24]
- lic (115235985): dual specificity mitogen-activated protein kinase kinase 6 [K04432; EC 2.7.12.2]
- Mkk4 (115235990): dual specificity mitogen-activated protein kinase kinase 4 [K04430; EC 2.7.12.2]
- 115240135: dual specificity mitogen-activated protein kinase kinase hemipterous-like isoform X1 [K04431; EC 2.7.12.2]
- 115240435: mitogen-activated protein kinase p38b-like isoform X1 [K04441; EC 2.7.11.24]
- bsk (115235148): stress-activated protein kinase JNK isoform X1 [K04440; EC 2.7.11.24]
- Jra (115236485): transcription factor AP-1 [K04448]
- IKKepsilon (115240033): serine/threonine-protein kinase TBK1 [K05410; EC 2.7.11.10]

This pathway is Toll-like receptor signaling pathway - Formica exsecta (narrow-headed ant).
KEGG pathway fex04620
Class: Organismal Systems > Immune system
